Polypeptide chain elongation in Strigomonas culicis

Class: Protein biosynthesis. Proteins placed by automatic annotation (unreviewed entries).

Other members. Genes: STCU_02067 (S9UY87), STCU_07410 (S9VKZ9)
